CDK2AP2
Organism: Homo sapiens
Evidence: text mining, prediction, high-throughput screens or automatic expansion of pathway diagrams; not curated as such by hand
Identifier: O75956
Protein name: Cyclin-dependent kinase 2-associated protein 2

Text-mined or predicted regulation:
1. FOS (Protein c-Fos) regulates transcription of CDK2AP2 [ENCODE-proximal, PAZAR, DoRothEA confidence D; PMID 20139302]
2. Transcription factors without a cited paper, each regulates transcription of CDK2AP2: CEBPZ, IRF3 [ReMap, DoRothEA confidence D]; CTCF, ETS1, FOXA1, FOXP1, MITF, TFAP2C, VDR [PAZAR, DoRothEA confidence D]; E2F4 [ARACNe-GTEx, PAZAR, DoRothEA confidence D]; RFX5 [HOCOMOCO, JASPAR, ReMap, DoRothEA confidence C]